spermine and spermidine degradation II

Organism: Zea mays HP301
Source: MaizeGDB_E2P2_HP301 E2P2 pathway table (computationally predicted pathway/genome database)

Reaction steps:
1. spermine + dioxygen + H2O => N-(3-aminopropyl)-4-aminobutanal + propane-1,3-diamine + hydrogen peroxide (EC 1.5.3.11; RXN-6421)
   enzyme: EC 1.5.3.11, encoded by Zm00027ab008740, Zm00027ab419860
2. N-(3-aminopropyl)-4-aminobutanal => 1-(3-aminopropyl)-pyrrolinium + H2O (RXN-6424; spontaneous)
3. 1-(3-aminopropyl)-pyrrolinium => H+ + 1,5-diazabicyclononane (RXN-6425; spontaneous)
4. spermidine + dioxygen + H2O => propane-1,3-diamine + 4-aminobutanal + hydrogen peroxide (EC 1.5.3.14; RXN-10747)
   no enzyme is linked to this step in the database
5. 4-aminobutanal <=> 1-pyrroline + H2O (EC 2.6.1.82; RXN-6423; spontaneous)

Genes (2): Zm00027ab008740, Zm00027ab419860

Identifier: PWY-6440
Synonyms: polyamine degradation II
Pathway class: Spermine and Spermidine Degradation
Linked pathways: propane-1,3-diamine -> β-alanine biosynthesis I
Expected taxonomic range: Viridiplantae
Expected taxonomic range: Viridiplantae
References: PMID 1366693, 15064377, 16406305, 18583528

Summary (from the reference record of this pathway):
General Background Polyamines are widespread in both prokaryotes and eukaryotes, with spermine, spermidine, and putrescine being the most abundant ones. Polyamines play important roles in cell growth and differentiation, in response to abiotic stress such as potassium deficiency, osmotic shock, drought and salt stress, and in plant-pathogen interactions. In plants, polyamines can be degraded via two routes, the so-called terminal catabolic pathway and the back-conversion pathway. In both cases, H2O2 was produced as a by-product. In the terminal catabolic pathway, plant apoplastic polyamine oxidases (PAOs) oxidize spermine and spermidine to 1,3-diaminopropane, H2O2 and the corresponding aminoaldehydes. These compounds cannot be converted directly to other polyamines. Therefore, this route is referred to as the terminal catabolic pathway [PMID 16406305]. In the back-conversion pathway, polyamines are interconverted. The peroxisome-localized PAOs oxidize spermine to spermidine, and then oxidize spermidine to putrescine [PMID 18583528]. Putrescine can be further degraded by putrescine oxidase (see putrescine degradation IV). About This Pathway The terminal catabolic pathway has only been found in monocots. PAOs involved in this route have been characterized in maize, barley, millet, and oat [PMID 1366693]. The association of these PAOs with cell walls suggested they could play specific roles in apoplastic processes such as cell wall maturation and lignification, wound healing, and cell wall reinforcement during pathogen invasion. 1,3-diaminopropane formed from either spermine or spermidine, is a precursor in β-alanine biosynthesis I.
